One subsystem of EMBL GEMs Desulfuromusa kysingii DSM 7343, a genome-scale metabolic model of Desulfuromusa kysingii DSM 7343: 9 reactions and 5 genes.
The model file names no subsystems; reactions are grouped by the subsystem or pathway that their identifiers have in BiGG, VMH, KEGG or MetaCyc, so a group may be only a fragment of its pathway.

- H2O + Two linked disacharide pentapeptide and tripeptide murein units (uncrosslinked, middle of chain) => D-Alanine + Two linked disacharide tetrapeptide and tripeptide murein units (uncrosslinked, middle of chain) in the periplasm. Murein D,D-carboxypeptidase (murein5p3p) (periplasm) (EC 3.4.16.4), no gene assigned.
- 2 Undecaprenyl-diphospho-N-acetylmuramoyl-(N-acetylglucosamine)-L-ala-D-glu-meso-2,6-diaminopimeloyl-D-ala-D-ala [cytosol] => 2 H+ [cytosol] + 2 Undecaprenyl diphosphate [cytosol] + Two linked disacharide pentapeptide murein units (uncrosslinked, middle of chain) [periplasm]. Murein polymerizing transglycosylase, encoded by WP_092346350.1 or WP_092350084.1 or WP_092350996.1 or (WP_092348254.1 and WP_092350996.1).
- Two linked disacharide pentapeptide murein units (uncrosslinked, middle of chain) => D-Alanine + Two disacharide linked murein units, pentapeptide crosslinked tetrapeptide (A2pm->D-ala) (middle of chain) in the periplasm. Murein crosslinking transpeptidase 1A:(A2pm->D-ala) (periplasm), encoded by WP_092348833.1 or WP_092350996.1.
- H2O + Two disacharide linked murein units, pentapeptide crosslinked tetrapeptide (A2pm->D-ala) (middle of chain) => D-Alanine + Two disacharide linked murein units, tetrapeptide corsslinked tetrapeptide (A2pm->D-ala) (middle of chain) in the periplasm. Murein D,D-carboxypeptidase (murein5px4p) (periplasm) (EC 3.4.16.4), no gene assigned.
- Two linked disacharide pentapeptide murein units (uncrosslinked, middle of chain) => D-Alanyl-D-alanine + Two disacharide linked murein units, pentapeptide corsslinked tripeptide (A2pm->A2pm) (middle of chain) in the periplasm. Murein crosslinking transpeptidase 1B:(A2pm->A2pm) (periplasm), encoded by WP_092348833.1 or WP_092350996.1.
- H2O + Two disacharide linked murein units, pentapeptide corsslinked tripeptide (A2pm->A2pm) (middle of chain) => D-Alanyl-D-alanine + Two disacharide linked murein units, tripeptide crosslinked tripeptide (A2pm->A2pm) (middle of chain) in the periplasm. Murein L,D-carboxypeptidase (murein5px3p) (periplasm) (EC 3.4.17.13), no gene assigned.
- Undecaprenyl-diphospho-N-acetylmuramoyl-(N-acetylglucosamine)-L-ala-D-glu-meso-2,6-diaminopimeloyl-D-ala-D-ala [cytosol] + Two linked disacharide pentapeptide murein units (uncrosslinked, middle of chain) [periplasm] => H+ [cytosol] + Undecaprenyl diphosphate [cytosol] + Three linked disacharide pentapeptide murein units (uncrosslinked, middle of chain) [periplasm]. Murein polymerizing transglycosylase 2 (three linked units), encoded by WP_092350996.1 or (WP_092348254.1 and WP_092350996.1).
- Three linked disacharide pentapeptide murein units (uncrosslinked, middle of chain) => 2 D-Alanine + Three disacharide linked murein units (pentapeptide crosslinked tetrapeptide (A2pm->D-ala) tetrapeptide corsslinked tetrapeptide (A2pm->D-ala)) (middle of chain) in the periplasm. Murein crosslinking transpeptidase 1A:(A2pm->D-ala) (periplasm), encoded by WP_092348833.1 or WP_092350996.1.
- H2O + Three disacharide linked murein units (pentapeptide crosslinked tetrapeptide (A2pm->D-ala) tetrapeptide corsslinked tetrapeptide (A2pm->D-ala)) (middle of chain) => D-Alanine + Three disacharide linked murein units (tetrapeptide crosslinked tetrapeptide (A2pm->D-ala) & tetrapeptide corsslinked tetrapeptide (A2pm->D-ala)) (middle of chain) in the periplasm. Murein D,D-carboxypeptidase (murein5px4px4p) (periplasm) (EC 3.4.16.4), no gene assigned.

Genes: WP_092348833.1, WP_092350996.1, WP_092346350.1, WP_092350084.1, WP_092348254.1

Subsystem: Murein Biosynthesis